Lipopolysaccharide biosynthesis in Pseudomonas syringae

Class: Bacterial outer membrane biogenesis. Proteins placed by automatic annotation (unreviewed entries).

Member: 3-deoxy-8-phosphooctulonate synthase (EC 2.5.1.55). Genes: kdsA (IV01_21155, A0A085VC18)
  D-arabinose 5-phosphate + phosphoenolpyruvate + H2O = 3-deoxy-alpha-D-manno-2-octulosonate-8-phosphate + phosphate [RHEA:14053]
Member: Kdo2-lipid IVA acyltransferase (EC 2.3.1.241). Genes: lpxL (IV01_17730, A0A085VEU3)
  an alpha-Kdo-(2->4)-alpha-Kdo-(2->6)-lipid IVA + a fatty acyl-[ACP] = an alpha-Kdo-(2->4)-alpha-Kdo-(2->6)-(acyl)-lipid IVA + holo-[ACP] [RHEA:69396]
